RNA processing > organelle machinery > pre-mRNA splicing > mitochondrial RNA splicing > splicing factor (RUG3)
Selaginella moellendorffii, MapMan bin assignment (PLAZA 5.0)

Identifier: 16.11.4.2.2
Parent bin: RNA processing > organelle machinery > pre-mRNA splicing > mitochondrial RNA splicing

Genes assigned to this bin (2):
- SMO367G0649
- SMO367G1204
